# Vesicle trafficking > post-Golgi trafficking > vesicle tethering > RAB5-RAB7-dependent pathway > MON1-CCZ1 RAB7 nucleotide exchange factor complex > component CCZ1

Organism: Calamus simplicifolius
Source: MapMan bin assignment (PLAZA 5.0)

Genes assigned to this bin (1):
- CALSI_Maker00005024

Identifier: 22.3.4.5.5.2
Parent bin: Vesicle trafficking > post-Golgi trafficking > vesicle tethering > RAB5-RAB7-dependent pathway > MON1-CCZ1 RAB7 nucleotide exchange factor complex
